Pathway: Pentose phosphate pathway - Romboutsia hominis
KEGG pathway rhom00030
Organism: Romboutsia hominis (Prokaryotes > Bacteria > Clostridia > Romboutsia)
Projected from a reference pathway through KEGG orthologs, so not all of it need apply to this organism.
Only part of this genome's gene assignments is listed here.
Class: Metabolism > Carbohydrate metabolism

Pentose phosphate pathway, non-oxidative phase, fructose-6P => ribose-5P (module M00007, complete in this genome):
Step 1: D-Fructose 6-phosphate + D-Glyceraldehyde 3-phosphate <=> D-Erythrose 4-phosphate + D-Xylulose 5-phosphate. Reaction R01067.
Step 2: D-Erythrose 4-phosphate + D-Fructose 6-phosphate <=> Sedoheptulose 7-phosphate + D-Glyceraldehyde 3-phosphate. Sedoheptulose 7-phosphate + D-Glyceraldehyde 3-phosphate <=> D-Erythrose 4-phosphate + D-Fructose 6-phosphate (R08575, EC 2.2.1.2). Catalysed by transaldolase: FRIFI_0685.
Step 3: Sedoheptulose 7-phosphate + D-Glyceraldehyde 3-phosphate <=> D-Ribose 5-phosphate + D-Xylulose 5-phosphate. Reaction R01641.
Step 4: D-Xylulose 5-phosphate <=> D-Ribulose 5-phosphate. D-Ribulose 5-phosphate <=> D-Xylulose 5-phosphate (R01529, EC 5.1.3.1). Catalysed by ribulose-phosphate 3-epimerase: FRIFI_2209.
Step 5: D-Ribulose 5-phosphate <=> D-Ribose 5-phosphate. D-Ribose 5-phosphate <=> D-Ribulose 5-phosphate (R01056, EC 5.3.1.6). Catalysed by ribose 5-phosphate isomerase B: FRIFI_0053.

Pentose phosphate pathway (Pentose phosphate cycle) (module M00004, partly present):
Step 1: beta-D-Glucose 6-phosphate => D-Glucono-1,5-lactone 6-phosphate. Reaction R02736 or R10907.
Step 2: D-Glucono-1,5-lactone 6-phosphate => 6-Phospho-D-gluconate. Reaction R02035.
Step 3: 6-Phospho-D-gluconate => D-Ribulose 5-phosphate. Reaction R01528 or R10221.
Step 4: D-Ribulose 5-phosphate <=> D-Xylulose 5-phosphate. Reaction R01529 (FRIFI_2209), as in step 4 of module M00007.
Step 5: From the product of step 3: D-Ribulose 5-phosphate <=> D-Ribose 5-phosphate. Reaction R01056 (FRIFI_0053), as in step 5 of module M00007.
Step 6: D-Ribose 5-phosphate + D-Xylulose 5-phosphate <=> Sedoheptulose 7-phosphate + D-Glyceraldehyde 3-phosphate. Reaction R01641.
Step 7: Sedoheptulose 7-phosphate + D-Glyceraldehyde 3-phosphate <=> D-Erythrose 4-phosphate + D-Fructose 6-phosphate. Reaction R08575 (FRIFI_0685), as in step 2 of module M00007.
Step 8: D-Erythrose 4-phosphate + D-Xylulose 5-phosphate <=> D-Fructose 6-phosphate + D-Glyceraldehyde 3-phosphate. Reaction R01067.
Step 9: D-Fructose 6-phosphate <=> alpha-D-Glucose 6-phosphate. alpha-D-Glucose 6-phosphate <=> D-Fructose 6-phosphate (R13199, EC 5.3.1.9). Catalysed by glucose-6-phosphate isomerase: FRIFI_0126.
Step 10: alpha-D-Glucose 6-phosphate <=> beta-D-Glucose 6-phosphate (R02739, EC 5.3.1.9). Catalysed by glucose-6-phosphate isomerase: FRIFI_0126.

Formaldehyde assimilation, ribulose monophosphate pathway (module M00345, partly present):
Step 1: D-Ribulose 5-phosphate + Formaldehyde <=> D-arabino-Hex-3-ulose 6-phosphate. Reaction R05338.
Step 2: D-arabino-Hex-3-ulose 6-phosphate <=> D-Fructose 6-phosphate. Reaction R05339.
Step 3: D-Fructose 6-phosphate => D-Fructose 1,6-bisphosphate. ATP + D-Fructose 6-phosphate <=> ADP + D-Fructose 1,6-bisphosphate (R00756, EC 2.7.1.11). Catalysed by 6-phosphofructokinase 1: FRIFI_0103.
Step 4: D-Fructose 1,6-bisphosphate <=> D-Glyceraldehyde 3-phosphate. D-Fructose 1,6-bisphosphate <=> Glycerone phosphate + D-Glyceraldehyde 3-phosphate (R01068, EC 4.1.2.13). Catalysed by fructose-bisphosphate aldolase, class II: FRIFI_2546.

Further reactions:
  D-Ribose 5-phosphate <=> 5-Phospho-alpha-D-ribose 1-diphosphate. ATP + D-Ribose 5-phosphate <=> AMP + 5-Phospho-alpha-D-ribose 1-diphosphate (R01049, EC 2.7.6.1). Catalysed by ribose-phosphate pyrophosphokinase: FRIFI_0025.
  D-Glyceraldehyde => D-Glycerate. D-Glyceraldehyde + H2O + Oxidized ferredoxin <=> D-Glycerate + H+ + Reduced ferredoxin (R08571, EC 1.2.7.5). Catalysed by aldehyde:ferredoxin oxidoreductase: FRIFI_1725.
  D-Fructose 1,6-bisphosphate => D-Fructose 6-phosphate. D-Fructose 1,6-bisphosphate + H2O <=> D-Fructose 6-phosphate + Orthophosphate (R00762, EC 3.1.3.11). Catalysed by fructose-1,6-bisphosphatase II: FRIFI_0044; fructose-1,6-bisphosphatase III: FRIFI_2297.
  alpha-D-Glucose 6-phosphate <=> beta-D-Fructose 6-phosphate (R02740, EC 5.3.1.9). Catalysed by glucose-6-phosphate isomerase: FRIFI_0126.
  D-Ribose <=> D-Ribose 5-phosphate. ATP + D-Ribose <=> ADP + D-Ribose 5-phosphate (R01051, EC 2.7.1.15). Catalysed by ribokinase: FRIFI_0751.
  alpha-D-Ribose 1-phosphate <=> D-Ribose 5-phosphate (R01057, EC 5.4.2.2, 5.4.2.7). Catalysed by phosphoglucomutase: FRIFI_1806; phosphopentomutase: FRIFI_2149.
  2-Deoxy-D-ribose 1-phosphate <=> 2-Deoxy-D-ribose 5-phosphate (R02749, EC 5.4.2.7). Catalysed by phosphopentomutase: FRIFI_2149.
  2-Deoxy-D-ribose 5-phosphate <=> D-Glyceraldehyde 3-phosphate. 2-Deoxy-D-ribose 5-phosphate <=> D-Glyceraldehyde 3-phosphate + Acetaldehyde (R01066, EC 4.1.2.4). Catalysed by deoxyribose-phosphate aldolase: FRIFI_2300.
  Deoxyribose <=> 2-Deoxy-D-ribose 5-phosphate. 2-Deoxy-D-ribose 5-phosphate + ADP <=> Deoxyribose + ATP (R02750, EC 2.7.1.15). Catalysed by ribokinase: FRIFI_0751.

Modules complete in this genome:
  PRPP biosynthesis, ribose-5P => PRPP (M00005)
  Pentose phosphate pathway, non-oxidative phase, fructose-6P => ribose-5P (M00007)
